Sulfur metabolism - Eulemur rufifrons (Bennett's brown lemur)
KEGG pathway eruf00920
Organism: Eulemur rufifrons (Bennett's brown lemur) (Eukaryotes > Animals > Mammals > Primates)
Derived from the reference map by orthology, which does not show that the pathway is active here.
Only part of this genome's gene assignments is listed here.
Class: Metabolism > Energy metabolism

Sulfur is an essential element for life and the metabolism of organic sulfur compounds plays an important role in the global sulfur cycle. Sulfur occurs in various oxidation states ranging from +6 in sulfate to -2 in sulfide (H2S). Sulfate reduction can occur in both an energy consuming assimilatory pathway and an energy producing dissimilatory pathway. The assimilatory pathway, which is found in a wide range of organisms, produces reduced sulfur compounds for the biosynthesis of S-containing amino acids and does not lead to direct excretion of sulfide. In the dissimilatory pathway, which is restricted to obligatory anaerobic bacterial and archaeal lineages, sulfate (or sulfur) is the terminal electron acceptor of the respiratory chain producing large quantities of inorganic sulfide. Both pathways start from the activation of sulfate by reaction with ATP to form adenylyl sulfate (APS). In the assimilatory pathway APS is converted to 3'-phosphoadenylyl sulfate (PAPS) and then reduced to sulfite, and sulfite is further reduced to sulfide by the assimilatory sulfite reductase. In the dissimilatory pathway APS is directly reduced to sulfite, and sulfite is further reduced to sulfide by the dissimilatory sulfite reductase. The capacity for oxidation of sulfur is quite widespread among bacteria and archaea, comprising phototrophs and chemolithoautotrophs. The SOX (sulfur-oxidation) system is a well-known sulfur oxidation pathway and is found in both photosynthetic and non-photosynthetic sulfur-oxidizing bacteria. Green sulfur bacteria and purple sulfur bacteria carry out anoxygenic photosynthesis with reduced sulfur compounds such as sulfide and elemental sulfur, as well as thiosulfate (in some species with the SOX system), as the electron donor for photoautotrophic growth. In some chemolithoautotrophic sulfur oxidizers (such as Thiobacillus denitrificans), it has been suggested that dissimilatory sulfur reduction enzymes operate in the reverse direction, forming a sulfur oxidation pathway from sulfite to APS and then to sulfate.

Reactions:
  3'-Phosphoadenylyl sulfate => Adenylyl sulfate. 3'-Phosphoadenylyl sulfate + H2O <=> Adenylyl sulfate + Orthophosphate (R00508, EC 3.1.3.7). Catalysed by 3'(2'), 5'-bisphosphate nucleotidase: BPNT1 (138375811); Golgi-resident PAP phosphatase: BPNT2 (138381344).
  Sulfite => Sulfate. Sulfite + Oxygen + H2O <=> Sulfate + Hydrogen peroxide (R00533, EC 1.8.3.1). Catalysed by sulfite oxidase: SUOX (138396258).
  Hydrogen sulfide => S-Sulfanylglutathione. Hydrogen sulfide + Glutathione + Quinone <=> S-Sulfanylglutathione + Hydroquinone (R11929, EC 1.8.5.8). Catalysed by eukaryotic sulfide quinone oxidoreductase: SQOR (138376268).
  S-Sulfanylglutathione => Sulfite. S-Sulfanylglutathione + Oxygen + H2O <=> Glutathione + Sulfite (R08678, EC 1.13.11.18). Catalysed by sulfur dioxygenase: ETHE1 (138374426).
  Methanethiol => Hydrogen sulfide. Methanethiol + Oxygen + H2O <=> Hydrogen sulfide + Formaldehyde + Hydrogen peroxide (R01851, EC 1.8.3.4). Catalysed by methanethiol oxidase: SELENBP1 (138390827).
  Thiosulfate => Sulfite. Thiosulfate + Cyanide ion <=> Sulfite + Thiocyanate (R01931, EC 2.8.1.1). Catalysed by thiosulfate/3-mercaptopyruvate sulfurtransferase: TST (138397066), MPST (138397067).
